Protein biosynthesis > organelle machinery > plastidial ribosome biogenesis > rRNA maturation > 16S-rRNA maturation factor (RBF1)
Physcomitrium patens, MapMan bin assignment (MapMan store resource 542)

Identifier: 17.6.2.1.8
Parent bin: Protein biosynthesis > organelle machinery > plastidial ribosome biogenesis > rRNA maturation

Genes assigned to this bin (1):
- pp3c12_16410v3.1
